Phytohormone action > abscisic acid > transport
Triticum turgidum, MapMan bin assignment (PLAZA 5.0)

Identifier: 11.1.4
Parent bin: Phytohormone action > abscisic acid
Child terms with annotated genes: Phytohormone action > abscisic acid > transport > abscisic acid transporter (AIT) (2)

Phytohormone action > abscisic acid > transport > abscisic acid transporter (AIT) (2):
TRITD7Bv1G147650, TRITD7Av1G197690
